Histidine metabolism - Paludibacter propionicigenes
KEGG pathway ppn00340
Organism: Paludibacter propionicigenes (Prokaryotes > Bacteria > Bacteroidota > Paludibacter)
Derived from the reference map by orthology, which does not show that the pathway is active here.
Class: Metabolism > Amino acid metabolism

Histidine biosynthesis, PRPP => histidine (module M00026, complete in this genome)
(1) 5-Phospho-alpha-D-ribose 1-diphosphate <=> 1-(5-Phospho-D-ribosyl)-ATP. 1-(5-Phospho-D-ribosyl)-ATP + Diphosphate <=> ATP + 5-Phospho-alpha-D-ribose 1-diphosphate (R01071, EC 2.4.2.17). Catalysed by ATP phosphoribosyltransferase: Palpr_1208.
(2) 1-(5-Phospho-D-ribosyl)-ATP => Phosphoribosyl-AMP. 1-(5-Phospho-D-ribosyl)-ATP + H2O <=> Phosphoribosyl-AMP + Diphosphate (R04035, EC 3.6.1.31). Catalysed by phosphoribosyl-AMP cyclohydrolase / phosphoribosyl-ATP pyrophosphohydrolase: phosphoribosyl-AMP cyclohydrolase (Palpr_0857).
(3) Phosphoribosyl-AMP => 5-(5-Phospho-D-ribosylaminoformimino)-1-(5-phosphoribosyl)-imidazole-4-carboxamide. Phosphoribosyl-AMP + H2O <=> 5-(5-Phospho-D-ribosylaminoformimino)-1-(5-phosphoribosyl)-imidazole-4-carboxamide (R04037, EC 3.5.4.19). Catalysed by phosphoribosyl-AMP cyclohydrolase / phosphoribosyl-ATP pyrophosphohydrolase: phosphoribosyl-AMP cyclohydrolase.
(4) 5-(5-Phospho-D-ribosylaminoformimino)-1-(5-phosphoribosyl)-imidazole-4-carboxamide <=> N-(5'-Phospho-D-1'-ribulosylformimino)-5-amino-1-(5''-phospho-D-ribosyl)-4-imidazolecarboxamide (R04640, EC 5.3.1.16). Catalysed by phosphoribosylformimino-5-aminoimidazole carboxamide ribotide isomerase: Palpr_0743.
(5) N-(5'-Phospho-D-1'-ribulosylformimino)-5-amino-1-(5''-phospho-D-ribosyl)-4-imidazolecarboxamide => D-erythro-1-(Imidazol-4-yl)glycerol 3-phosphate. N-(5'-Phospho-D-1'-ribulosylformimino)-5-amino-1-(5''-phospho-D-ribosyl)-4-imidazolecarboxamide + L-Glutamine <=> D-erythro-1-(Imidazol-4-yl)glycerol 3-phosphate + 1-(5'-Phosphoribosyl)-5-amino-4-imidazolecarboxamide + L-Glutamate (R04558, EC 4.3.2.10). Catalysed by imidazole glycerol-phosphate synthase subunit HisF: Palpr_1159; imidazole glycerol-phosphate synthase subunit HisH: Palpr_1300.
(6) D-erythro-1-(Imidazol-4-yl)glycerol 3-phosphate => 3-(Imidazol-4-yl)-2-oxopropyl phosphate. D-erythro-1-(Imidazol-4-yl)glycerol 3-phosphate <=> 3-(Imidazol-4-yl)-2-oxopropyl phosphate + H2O (R03457, EC 4.2.1.19). Catalysed by imidazoleglycerol-phosphate dehydratase / histidinol-phosphatase: Palpr_1349.
(7) 3-(Imidazol-4-yl)-2-oxopropyl phosphate <=> L-Histidinol phosphate. L-Histidinol phosphate + 2-Oxoglutarate <=> 3-(Imidazol-4-yl)-2-oxopropyl phosphate + L-Glutamate (R03243, EC 2.6.1.9). Catalysed by histidinol-phosphate aminotransferase: Palpr_3041.
(8) L-Histidinol phosphate => L-Histidinol. L-Histidinol phosphate + H2O <=> L-Histidinol + Orthophosphate (R03013, EC 3.1.3.15). Catalysed by imidazoleglycerol-phosphate dehydratase / histidinol-phosphatase: Palpr_1349; histidinol-phosphatase (PHP family): Palpr_0756.
(9) L-Histidinol => L-Histidinal. L-Histidinol + NAD+ <=> L-Histidinal + NADH + H+ (R03012, EC 1.1.1.23). Catalysed by histidinol dehydrogenase: Palpr_3042.
(10) L-Histidinal => L-Histidine. L-Histidinal + H2O + NAD+ <=> L-Histidine + NADH + H+ (R01163, EC 1.1.1.23). Catalysed by histidinol dehydrogenase: Palpr_3042.

Modules complete in this genome
  Histidine biosynthesis, PRPP => histidine (M00026)
